Aminoacyl-tRNA synthetases in Candidatus Purcelliella pentastirinorum OLIH

Genome GCF_003391335.1 (Gammaproteobacteria); 20 of 26 orthologous groups present.

- AlaS, Alanyl-tRNA synthetase (COG0013; EC 6.1.1.7): C9I82_RS00595 (WP_115955929.1, 878 aa)
  tRNA(Ala) + L-alanine + ATP = L-alanyl-tRNA(Ala) + AMP + diphosphate
- AsnS, Aspartyl/asparaginyl-tRNA synthetase (COG0017; EC 6.1.1.22): C9I82_RS01330 (WP_115956059.1, 465 aa)
  tRNA(Asn) + L-asparagine + ATP = L-asparaginyl-tRNA(Asn) + AMP + diphosphate + H(+)
- ArgS, Arginyl-tRNA synthetase (COG0018; EC 6.1.1.19): C9I82_RS00270 (WP_115955870.1, 575 aa)
  tRNA(Arg) + L-arginine + ATP = L-arginyl-tRNA(Arg) + AMP + diphosphate
- AspS, Aspartyl-tRNA synthetase (COG0173; EC 6.1.1.12): C9I82_RS00095 (WP_115955843.1, 569 aa)
  tRNA(Asp) + L-aspartate + ATP = L-aspartyl-tRNA(Asp) + AMP + diphosphate
- CysS, Cysteinyl-tRNA synthetase (COG0215; EC 6.1.1.16): C9I82_RS01525 (WP_115956094.1, 458 aa)
  tRNA(Cys) + L-cysteine + ATP = L-cysteinyl-tRNA(Cys) + AMP + diphosphate
- GatA, Asp-tRNAAsn/Glu-tRNAGln amidotransferase A subunit or related amidase (COG0154; EC 6.3.5.7): C9I82_RS02095 (WP_115956191.1, 468 aa)
  L-glutamyl-tRNA(Gln) + L-glutamine + ATP + H2O = L-glutaminyl-tRNA(Gln) + L-glutamate + ADP + phosphate + H(+)
- GlyS, Glycyl-tRNA synthetase beta subunit (COG0751; EC 6.1.1.14): C9I82_RS00210 (WP_115955860.1, 673 aa)
  tRNA(Gly) + glycine + ATP = glycyl-tRNA(Gly) + AMP + diphosphate
- GlyQ, Glycyl-tRNA synthetase alpha subunit (COG0752; EC 6.1.1.14): C9I82_RS00215 (WP_115955861.1, 296 aa)
  tRNA(Gly) + glycine + ATP = glycyl-tRNA(Gly) + AMP + diphosphate
- HisS, Histidyl-tRNA synthetase (COG0124; EC 6.1.1.21): C9I82_RS01620 (WP_115956112.1, 429 aa)
  tRNA(His) + L-histidine + ATP = L-histidyl-tRNA(His) + AMP + diphosphate + H(+)
- IleS, Isoleucyl-tRNA synthetase (COG0060; EC 6.1.1.5): C9I82_RS00435 (WP_115955901.1, 937 aa)
  tRNA(Ile) + L-isoleucine + ATP = L-isoleucyl-tRNA(Ile) + AMP + diphosphate
- LeuS, Leucyl-tRNA synthetase (COG0495; EC 6.1.1.4): C9I82_RS00195 (WP_115955857.1, 853 aa)
  tRNA(Leu) + L-leucine + ATP = L-leucyl-tRNA(Leu) + AMP + diphosphate
- LysU, Lysyl-tRNA synthetase (class II) (COG1190; EC 6.1.1.6): C9I82_RS00105 (WP_115955845.1, 495 aa)
  tRNA(Lys) + L-lysine + ATP = L-lysyl-tRNA(Lys) + AMP + diphosphate
- MetG, Methionyl-tRNA synthetase (COG0143; EC 6.1.1.10): C9I82_RS01940 (WP_115956166.1, 540 aa)
  tRNA(Met) + L-methionine + ATP = L-methionyl-tRNA(Met) + AMP + diphosphate
- PheS, Phenylalanyl-tRNA synthetase alpha subunit (COG0016; EC 6.1.1.20): C9I82_RS01930 (WP_115956164.1, 329 aa)
  tRNA(Phe) + L-phenylalanine + ATP = L-phenylalanyl-tRNA(Phe) + AMP + diphosphate + H(+)
- PheT, Phenylalanyl-tRNA synthetase beta subunit (COG0072; EC 6.1.1.20): C9I82_RS01935 (WP_115956165.1, 796 aa)
  tRNA(Phe) + L-phenylalanine + ATP = L-phenylalanyl-tRNA(Phe) + AMP + diphosphate + H(+)
- ProS, Prolyl-tRNA synthetase (COG0442; EC 6.1.1.15): C9I82_RS01170 (WP_115956030.1, 572 aa)
  tRNA(Pro) + L-proline + ATP = L-prolyl-tRNA(Pro) + AMP + diphosphate
- SerS, Seryl-tRNA synthetase (COG0172; EC 6.1.1.11): C9I82_RS01450 (WP_115956081.1, 422 aa)
  (1) tRNA(Ser) + L-serine + ATP = L-seryl-tRNA(Ser) + AMP + diphosphate + H(+). (2) tRNA(Sec) + L-serine + ATP = L-seryl-tRNA(Sec) + AMP + diphosphate + H(+)
- TrpS, Tryptophanyl-tRNA synthetase (COG0180; EC 6.1.1.2): C9I82_RS00235 (WP_115955864.1, 331 aa)
  tRNA(Trp) + L-tryptophan + ATP = L-tryptophyl-tRNA(Trp) + AMP + diphosphate + H(+)
- TyrS, Tyrosyl-tRNA synthetase (COG0162; EC 6.1.1.1): C9I82_RS02055 (WP_115956184.1, 426 aa)
  tRNA(Tyr) + L-tyrosine + ATP = L-tyrosyl-tRNA(Tyr) + AMP + diphosphate + H(+)
- ValS, Valyl-tRNA synthetase (COG0525; EC 6.1.1.9): C9I82_RS00290 (WP_115955874.1, 871 aa)
  tRNA(Val) + L-valine + ATP = L-valyl-tRNA(Val) + AMP + diphosphate
Not found in this genome: GatB (COG0064), GatC (COG0721), GRS1 (COG0423), LysS (COG1384), SepRS (COG2024), ThrS (COG0441)
